# Benzoate degradation - Methylophaga nitratireducenticrescens
KEGG pathway mej00362
Organism: Methylophaga nitratireducenticrescens (Prokaryotes > Bacteria > other Gammaproteobacteria > Methylophaga)
Genes are placed on KEGG's reference pathway by orthology. The organism may not use every step.
Class: Metabolism > Xenobiotics biodegradation and metabolism

Reactions:
* 4-Hydroxy-2-oxopentanoate => Acetaldehyde + Pyruvate. Acetaldehyde + Pyruvate <=> 4-Hydroxy-2-oxopentanoate (R00750, EC 4.1.3.39). Catalysed by 4-hydroxy 2-oxovalerate aldolase: Q7A_1101.
* Glutaconyl-1-CoA => Crotonoyl-CoA. Glutaconyl-1-CoA <=> Crotonoyl-CoA + CO2 (R03028, EC 1.3.8.6, 7.2.4.5). Catalysed by carboxybiotin decarboxylase: Q7A_2132.
